Pantothenate and CoA biosynthesis in Pseudomonas iridis
Subsystem of 2710587.3 (emmamglass/ProbioticsAndWomensHealth), a genome-scale metabolic model of Pseudomonas iridis. It holds 15 reactions and 19 genes.
The model file names no subsystems; reactions are grouped by the subsystem or pathway that their identifiers have in BiGG, VMH, KEGG or MetaCyc, so a group may be only a fragment of its pathway.
Gene identifiers with a prefix, such as pfo:Pfl01_4471, appear to be sequence matches in KEGG and can belong to other species.

- 2 Pyruvate + H+ -> ALCTT + CO2 in the cytosol. Acetolactate Synthase (EC 2.2.1.6), encoded by pfo:Pfl01_4471 or pkr:AYO71_25840 or pfs:PFLU_5219 or rub:GBA63_11955.
- NADPH + H+ + ALCTT <-> NADP + 2,3-Dihydroxy-isovalerate in the cytosol. 2,3-Dihydroxy-3-Methylbutanoate:Nadp+ Oxidoreductase (Isomerizing) (EC 1.1.1.86), encoded by pman:OU5_4402.
- 2,3-Dihydroxy-isovalerate -> H2O + 3-Methyl-2-oxobutanoate in the cytosol. 2,3-Dihydroxy-3-methylbutanoate hydro-lyase (EC 4.2.1.9), encoded by pfo:Pfl01_5358.
- 3-Methyl-2-oxobutanoate + 5-10-Methylenetetrahydrofolate + H2O <-> Tetrahydrofolate + 2-Dehydropantoate in the cytosol. 3-CH3-2-OXOBUTANOATE-OH-CH3-XFER-RXN (EC 2.1.2.11), encoded by pke:DLD99_24480 or pch:EY04_26495.
- Pantoate + NADP <-> NADPH + H+ + 2-Dehydropantoate in the cytosol. (R)-Pantoate:NADP+ 2-oxidoreductase (EC 1.1.1.169), encoded by pfo:Pfl01_4422 or sdz:Asd1617_00381 or pfo:Pfl01_4006.
- Pantetheine + ATP <-> Phosphopantetheine + ADP + H+ in the cytosol. ATP:pantothenate 4'-phosphotransferase (EC 2.7.1.33, 2.7.1.34), encoded by pke:DLD99_25985.
- Phosphopantetheine + ATP -> Dephospho-CoA + PPi in the cytosol. Pantetheine-Phosphate Adenylyltransferase (EC 2.7.7.3), encoded by pfo:Pfl01_5348.
- ATP + Dephospho-CoA -> ADP + CoA + H+ in the cytosol. Dephospho-Coa Kinase (EC 2.7.1.24), encoded by ntt:TAO_1727 or pke:DLD99_24545.
- H2O + Dephospho-CoA <-> AMP + 2 H+ + Phosphopantetheine in the cytosol. Dephospho-CoA nucleotidohydrolase (EC 3.6.1.9), encoded by pke:DLD99_21140.
- H2O + ACP <-> apo-ACP + 2 H+ + Phosphopantetheine in the cytosol. [Acyl-carrier-protein] 4'-pantetheine-phosphohydrolase (EC 3.1.4.14), encoded by pman:OU5_2128.
- apo-ACP + CoA <-> Adenosine 3-5-bisphosphate + ACP in the cytosol. CoA:apo-[acyl-carrier-protein] pantetheinephosphotransferase (EC 2.7.8.-, 2.7.8.7), encoded by nci:NCTC10296_00707.
- ATP + PAN <-> ADP + H+ + 4-phosphopantothenate in the cytosol. ATP:pantothenate 4'-phosphotransferase (EC 2.7.1.33), encoded by pke:DLD99_25985.
- 4-phosphopantothenate + CTP + L-Cysteine -> PPi + CMP + 2 H+ + (R)-4'-Phosphopantothenoyl-L-cysteine in the cytosol. (R)-4'-Phosphopantothenate:L-Cysteine Ligase (EC 6.3.2.5), encoded by pfo:Pfl01_5540.
- (R)-4'-Phosphopantothenoyl-L-cysteine + H+ -> CO2 + Phosphopantetheine in the cytosol. N-[(R)-4'-Phosphopantothenoyl]-L-cysteine carboxy-lyase (EC 4.1.1.36), encoded by pfo:Pfl01_5540.
- N-Pantothenoylcysteine + ATP <-> ADP + H+ + (R)-4'-Phosphopantothenoyl-L-cysteine in the cytosol. ATP:pantothenate 4'-phosphotransferase (EC 2.7.1.33), encoded by pke:DLD99_25985.

Genes: pke:DLD99_24480, pch:EY04_26495, pfo:Pfl01_5348, pfo:Pfl01_4471, pkr:AYO71_25840, pfs:PFLU_5219, rub:GBA63_11955, nci:NCTC10296_00707, pfo:Pfl01_4422, sdz:Asd1617_00381, pfo:Pfl01_4006, pfo:Pfl01_5358, pfo:Pfl01_5540, ntt:TAO_1727, pke:DLD99_24545, pke:DLD99_25985, pman:OU5_4402, pman:OU5_2128, pke:DLD99_21140